EMBL GEMs Geodermatophilus taihuensis DSM 45962: Aromatic Acid Breakdown
Organism: Geodermatophilus taihuensis DSM 45962
3 reactions and 5 genes.
The model file names no subsystems; reactions are grouped by the subsystem or pathway that their identifiers have in BiGG, VMH, KEGG or MetaCyc, so a group may be only a fragment of its pathway.

1. HPA permease (3HOXPACt2pp)
   H+ [periplasm] + 3 Hydroxyphenylacetic acid [periplasm] -> H+ [cytosol] + 3 Hydroxyphenylacetic acid [cytosol]
   Genes: WP_091553258.1 or WP_091556251.1

2. HPA monooxygenase (3HPAOX), EC 1.14.14.9
   H+ + Nicotinamide adenine dinucleotide - reduced + O2 + 3 Hydroxyphenylacetic acid -> H2O + Nicotinamide adenine dinucleotide + 3-4-Dihydroxyphenylacetate  (cytosol)
   Genes: WP_091553716.1 and WP_091553724.1

3. Phenylacetic acid transport via outer membrane porin (PACt1)
   Phenylacetic acid [extracellular space] <-> Phenylacetic acid [periplasm]
   Genes: WP_091560148.1

Genes: WP_091553258.1, WP_091556251.1, WP_091553716.1, WP_091553724.1, WP_091560148.1